Classical Kir channels

Organism: Gallus gallus
Source: Reactome R-GGA-1296053; GO: potassium ion transmembrane transport (GO:0071805)

Inferred computationally, by protein orthology, from the curated human pathway; names of forms and residue numbers follow that pathway's proteins.

Evidence (PubMed): 10599834

Part of: Inwardly rectifying K+ channels

Steps:

Reaction 1: Activation of classical Kir channels
Reaction: K+ [extracellular region] -> K+ [cytosol]
Catalyst: KCNJ tetramer [plasma membrane], inward rectifier potassium channel activity
Where:
  KCNJ tetramer = complex of 4 KCNJs
  KCNJs = any of KCNJ2, KCNJ4, KCNJ12
Evidence (PubMed): 15795311

Members (3): KCNJ12, KCNJ2, KCNJ4